One subsystem of Gut microbiome atlas model msp_0930, a genome-scale metabolic model of unclassified Lachnospiraceae (metagenomic species pangenome msp_0930): 8 reactions.
The model file names no subsystems; reactions are grouped by the subsystem or pathway that their identifiers have in BiGG, VMH, KEGG or MetaCyc, so a group may be only a fragment of its pathway.

reaction | equation | compartment | EC | gene rule | PMID
ATP:D-glucose 6-phosphotransferase | ATP + D-Glucose -> ADP + D-glucose-6-phosphate | cytosol | 2.7.1.1, 2.7.1.2 | - | -
1D-myo-inositol-3-phosphate lyase (isomerizing) | D-glucose-6-phosphate <-> Inositol 3-phosphate | cytosol | 5.5.1.4 | - | -
1D-myo-Inositol 3-phosphate phosphahydrolase | H2O + Inositol 3-phosphate -> Phosphate + H+ + L-Inositol | cytosol | 3.1.3.25 | - | -
myo-Inositol:NAD+ 2-oxidoreductase | NADH + H+ + 2-Inosose -> NAD + L-Inositol | cytosol | 1.1.1.18 | - | -
dTTP:alpha-D-glucose-1-phosphate thymidylyltransferase | Glucose-1-phosphate + TTP <-> PPi + dTDPglucose | cytosol | 2.7.7.24, 2.7.7.33 | - | -
dTDPglucose 4,6-hydro-lyase | dTDPglucose -> H2O + dTDP-4-oxo-6-deoxy-D-glucose | cytosol | 4.2.1.46 | - | -
dTDP-4-dehydro-6-deoxy-D-glucose 3,5-epimerase | dTDP-4-oxo-6-deoxy-D-glucose <-> dTDP-4-oxo-L-rhamnose | cytosol | 5.1.3.13 | - | -
dTDP-6-deoxy-L-mannose:NADP+ 4-oxidoreductase | NADPH + H+ + dTDP-4-oxo-L-rhamnose -> NADP + dTDP-rhamnose | cytosol | 1.1.1.133 | - | -

Subsystem: Streptomycin biosynthesis